# Cytoskeleton organisation > microfilament network > actin polymerisation > SCAR/WAVE ARP2/3-activating complex > component BRK1

Organism: Glycine max
Source: MapMan bin assignment (PLAZA 5.0)

Genes assigned to this bin (2):
- LOC100500536 (protein BRICK 1)
- LOC100785557 (protein BRICK 1)

Identifier: 20.2.2.2.3
Parent bin: Cytoskeleton organisation > microfilament network > actin polymerisation > SCAR/WAVE ARP2/3-activating complex
